A KEGG organism pathway
Organism: Capsella rubella (pink shepherd's-purse) (Eukaryotes > Plants > Eudicots > Mustard family)
Genes are placed on KEGG's reference pathway by orthology. The organism may not use every step.

Reactions
1D-myo-Inositol 3-phosphate => myo-Inositol. 1D-myo-Inositol 3-phosphate + H2O <=> myo-Inositol + Orthophosphate (R01187, EC 3.1.3.25). Catalysed by myo-inositol-1(or 4)-monophosphatase: 17899328; inositol-phosphate phosphatase / L-galactose 1-phosphate phosphatase: 17892437; inositol-phosphate phosphatase / L-galactose 1-phosphate phosphatase / histidinol-phosphatase: 17879544.
myo-Inositol + CDP-diacylglycerol => 1-Phosphatidyl-D-myo-inositol. CDP-diacylglycerol + myo-Inositol <=> CMP + 1-Phosphatidyl-D-myo-inositol (R01802, EC 2.7.8.11). Catalysed by CDP-diacylglycerol--inositol 3-phosphatidyltransferase: 17878351, 17895558.
1-Phosphatidyl-D-myo-inositol => 1,2-Diacyl-sn-glycerol + Inositol 1-phosphate. 1-Phosphatidyl-D-myo-inositol + H2O <=> Inositol 1-phosphate + 1,2-Diacyl-sn-glycerol (R03332, EC 3.1.4.11). Catalysed by phosphatidylinositol phospholipase C, delta: 17874958, 17876826, 17876894, 17877524, 17886993, 17889381, 17893966.
Inositol 1-phosphate => myo-Inositol. Inositol 1-phosphate + H2O <=> myo-Inositol + Orthophosphate (R01185, EC 3.1.3.25). Catalysed by myo-inositol-1(or 4)-monophosphatase: 17899328; inositol-phosphate phosphatase / L-galactose 1-phosphate phosphatase: 17892437; inositol-phosphate phosphatase / L-galactose 1-phosphate phosphatase / histidinol-phosphatase: 17879544.
1,2-Diacyl-sn-glycerol => Phosphatidate. ATP + 1,2-Diacyl-sn-glycerol <=> ADP + Phosphatidate (R02240, EC 2.7.1.107). Catalysed by diacylglycerol kinase (ATP): 17876075, 17877182, 17878158, 17880666, 17883260, 17892249, 17893203.
Phosphatidate => CDP-diacylglycerol. CTP + Phosphatidate <=> Diphosphate + CDP-diacylglycerol (R01799, EC 2.7.7.41). Catalysed by phosphatidate cytidylyltransferase: 17879426, 17880565, 17886311, 17890422, 17896453.
1-Phosphatidyl-D-myo-inositol => 1-Phosphatidyl-1D-myo-inositol 4-phosphate. ATP + 1-Phosphatidyl-D-myo-inositol <=> ADP + 1-Phosphatidyl-1D-myo-inositol 4-phosphate (R03361, EC 2.7.1.67). Catalysed by phosphatidylinositol 4-kinase A: 17898766, 17899870; phosphatidylinositol 4-kinase B: 17876005, 17884230.
1-Phosphatidyl-1D-myo-inositol 4-phosphate => 1-Phosphatidyl-D-myo-inositol 4,5-bisphosphate. ATP + 1-Phosphatidyl-1D-myo-inositol 4-phosphate <=> ADP + 1-Phosphatidyl-D-myo-inositol 4,5-bisphosphate (R03469, EC 2.7.1.68). Catalysed by 1-phosphatidylinositol-4-phosphate 5-kinase: 17883313, 17886626, 17888723, 17889947, 17892458, 17893473, 17894105, 17895859, 17897100, 17898242, 17900441.
1-Phosphatidyl-D-myo-inositol 4,5-bisphosphate => D-myo-Inositol 1,4,5-trisphosphate + 1,2-Diacyl-sn-glycerol. 1-Phosphatidyl-D-myo-inositol 4,5-bisphosphate + H2O <=> D-myo-Inositol 1,4,5-trisphosphate + 1,2-Diacyl-sn-glycerol (R03435, EC 3.1.4.11). Catalysed by phosphatidylinositol phospholipase C, delta: 17874958, 17876826, 17876894, 17877524, 17886993, 17889381, 17893966.
1D-myo-Inositol 1,4-bisphosphate => myo-Inositol 4-phosphate. 1D-myo-Inositol 1,3,4-trisphosphate + H2O <=> D-myo-Inositol 3,4-bisphosphate + Orthophosphate (R03427, EC 3.1.3.57). Catalysed by 3'(2'), 5'-bisphosphate nucleotidase / inositol polyphosphate 1-phosphatase: 17874672, 17876775, 17876793, 17881495.
myo-Inositol 4-phosphate => myo-Inositol. myo-Inositol 4-phosphate + H2O <=> myo-Inositol + Orthophosphate (R01186, EC 3.1.3.25). Catalysed by myo-inositol-1(or 4)-monophosphatase: 17899328; inositol-phosphate phosphatase / L-galactose 1-phosphate phosphatase: 17892437; inositol-phosphate phosphatase / L-galactose 1-phosphate phosphatase / histidinol-phosphatase: 17879544.
1D-myo-Inositol 1,3,4-trisphosphate => D-myo-Inositol 3,4-bisphosphate. 1D-myo-Inositol 1,4-bisphosphate + H2O <=> myo-Inositol 4-phosphate + Orthophosphate (R03393, EC 3.1.3.57). Catalysed by 3'(2'), 5'-bisphosphate nucleotidase / inositol polyphosphate 1-phosphatase: 17874672, 17876775, 17876793, 17881495.
1D-myo-Inositol 1,3,4-trisphosphate => 1D-myo-Inositol 1,3,4,6-tetrakisphosphate. ATP + 1D-myo-Inositol 1,3,4-trisphosphate <=> ADP + 1D-myo-Inositol 1,3,4,6-tetrakisphosphate (R03429, EC 2.7.1.159). Catalysed by inositol-1,3,4-trisphosphate 5/6-kinase / inositol-tetrakisphosphate 1-kinase: 17877434, 17882423, 17884037.
1D-myo-Inositol 1,3,4,6-tetrakisphosphate => 1D-myo-Inositol 1,3,4,5,6-pentakisphosphate. ATP + 1D-myo-Inositol 1,3,4,6-tetrakisphosphate <=> ADP + 1D-myo-Inositol 1,3,4,5,6-pentakisphosphate (R03478, EC 2.7.1.140). Catalysed by inositol-polyphosphate multikinase: 17875696, 17884204.
1D-myo-Inositol 1,3,4,5,6-pentakisphosphate => Phytic acid. Phytic acid + ADP <=> 1D-myo-Inositol 1,3,4,5,6-pentakisphosphate + ATP (R05202, EC 2.7.1.158). Catalysed by inositol-pentakisphosphate 2-kinase: 17876676, 17896255, 17896736.
Phytic acid => 1-Diphosinositol pentakisphosphate. ATP + Phytic acid <=> ADP + 1-Diphosinositol pentakisphosphate (R05799, EC 2.7.4.24). Catalysed by inositol-hexakisphosphate/diphosphoinositol-pentakisphosphate 1-kinase: 17883966, 17892518.
5-PP-InsP5 => 1D-myo-Inositol 1,5-bis(diphosphate) 2,3,4,6-tetrakisphosphate. ATP + 5-PP-InsP5 <=> ADP + 1D-myo-Inositol 1,5-bis(diphosphate) 2,3,4,6-tetrakisphosphate (R08964, EC 2.7.4.24). Catalysed by inositol-hexakisphosphate/diphosphoinositol-pentakisphosphate 1-kinase: 17883966, 17892518.
1D-myo-Inositol 1,3,4,5-tetrakisphosphate => 1D-myo-Inositol 1,3,4,5,6-pentakisphosphate. ATP + 1D-myo-Inositol 1,3,4,5-tetrakisphosphate <=> ADP + 1D-myo-Inositol 1,3,4,5,6-pentakisphosphate (R10953, EC 2.7.1.151). Catalysed by inositol-polyphosphate multikinase: 17875696, 17884204.
D-myo-Inositol 1,4,5-trisphosphate => 1D-myo-Inositol 1,4,5,6-tetrakisphosphate. ATP + D-myo-Inositol 1,4,5-trisphosphate <=> ADP + 1D-myo-Inositol 1,4,5,6-tetrakisphosphate (R05800, EC 2.7.1.151). Catalysed by inositol-polyphosphate multikinase: 17875696, 17884204.
1D-myo-Inositol 1,4,5,6-tetrakisphosphate => 1D-myo-Inositol 1,3,4,5,6-pentakisphosphate. ATP + 1D-myo-Inositol 1,4,5,6-tetrakisphosphate <=> ADP + 1D-myo-Inositol 1,3,4,5,6-pentakisphosphate (R05801, EC 2.7.1.151). Catalysed by inositol-polyphosphate multikinase: 17875696, 17884204.
1-Phosphatidyl-1D-myo-inositol 3-phosphate => 1-Phosphatidyl-D-myo-inositol. 1-Phosphatidyl-1D-myo-inositol 3-phosphate + H2O <=> 1-Phosphatidyl-D-myo-inositol + Orthophosphate (R03363, EC 3.1.3.67). Catalysed by phosphatidylinositol-3,4,5-trisphosphate 3-phosphatase and dual-specificity protein phosphatase PTEN: 17879012, 17887410, 17892062.
1-Phosphatidyl-D-myo-inositol => 1-Phosphatidyl-1D-myo-inositol 3-phosphate. ATP + 1-Phosphatidyl-D-myo-inositol <=> ADP + 1-Phosphatidyl-1D-myo-inositol 3-phosphate (R03362, EC 2.7.1.137). Catalysed by phosphatidylinositol 3-kinase: 17894041.
1-Phosphatidyl-1D-myo-inositol 3-phosphate => 1-Phosphatidyl-1D-myo-inositol 3,5-bisphosphate. ATP + 1-Phosphatidyl-1D-myo-inositol 3-phosphate <=> ADP + 1-Phosphatidyl-1D-myo-inositol 3,5-bisphosphate (R05802, EC 2.7.1.150). Catalysed by 1-phosphatidylinositol-3-phosphate 5-kinase: 17880431, 17891158, 17896553, 17899979.
1-Phosphatidyl-1D-myo-inositol 3,5-bisphosphate => 1-Phosphatidyl-1D-myo-inositol 5-phosphate. 1-Phosphatidyl-1D-myo-inositol 3,5-bisphosphate + H2O <=> 1-Phosphatidyl-1D-myo-inositol 5-phosphate + Orthophosphate (R10928, EC 3.1.3.95). Catalysed by myotubularin-related protein 1/2: 17883414, 17891209.
Phosphatidylinositol-3,4,5-trisphosphate => 1-Phosphatidyl-D-myo-inositol 4,5-bisphosphate. Phosphatidylinositol-3,4,5-trisphosphate + H2O <=> 1-Phosphatidyl-D-myo-inositol 4,5-bisphosphate + Orthophosphate (R04513, EC 3.1.3.67). Catalysed by phosphatidylinositol-3,4,5-trisphosphate 3-phosphatase and dual-specificity protein phosphatase PTEN: 17879012, 17887410, 17892062.
1-Phosphatidyl-1D-myo-inositol 4-phosphate => 1,2-Diacyl-sn-glycerol + 1D-myo-Inositol 1,4-bisphosphate. 1-Phosphatidyl-1D-myo-inositol 4-phosphate + H2O <=> 1D-myo-Inositol 1,4-bisphosphate + 1,2-Diacyl-sn-glycerol (R10952, EC 3.1.4.11). Catalysed by phosphatidylinositol phospholipase C, delta: 17874958, 17876826, 17876894, 17877524, 17886993, 17889381, 17893966.
1-Phosphatidyl-1D-myo-inositol 4-phosphate => 1-Phosphatidyl-D-myo-inositol. 1-Phosphatidyl-1D-myo-inositol 4-phosphate + H2O <=> 1-Phosphatidyl-D-myo-inositol + Orthophosphate (R11680, EC 3.1.3.-). Catalysed by phosphatidylinositol 4-phosphatase: 111831473, 17885763, 17885768.
1-Phosphatidyl-D-myo-inositol => 1-Phosphatidyl-1D-myo-inositol 5-phosphate. ATP + 1-Phosphatidyl-D-myo-inositol <=> ADP + 1-Phosphatidyl-1D-myo-inositol 5-phosphate (R10951, EC 2.7.1.150). Catalysed by 1-phosphatidylinositol-3-phosphate 5-kinase: 17880431, 17891158, 17896553, 17899979.

Other genes on the map
111830664: calmodulin-1-like [K02183]
17875403: probable calcium-binding protein CML10 [K02183]
17880805: calmodulin-1 [K02183]
17882454: calmodulin-7 [K02183]
17885257: calmodulin-7 [K02183]
17886918: calmodulin-5 [K02183]
17887443: probable calcium-binding protein CML30 [K02183]
17888455: calmodulin-5 [K02183]
17889506: calmodulin-A [K02183]
17890353: calmodulin-5 [K02183]
17896093: calmodulin-1 [K02183]

The pathway described above: Phosphatidylinositol signaling system - Capsella rubella (pink shepherd's-purse)
KEGG pathway crb04070
Class: Environmental Information Processing > Signal transduction
